Coenzyme F0 biosynthesis in Pseudonocardia benzenivorans CB1190

Class: Cofactor biosynthesis. Proteins placed by automatic annotation (unreviewed entries).

Member: 5-amino-6-(D-ribitylamino)uracil--L-tyrosine 4-hydroxyphenyl transferase (EC 2.5.1.147); 7,8-didemethyl-8-hydroxy-5-deazariboflavin synthase (EC 4.3.1.32). Genes: Psed_5307 (F4CUX2)
  5-amino-6-(D-ribitylamino)uracil + L-tyrosine + S-adenosyl-L-methionine = 5-amino-5-(4-hydroxybenzyl)-6-(D-ribitylimino)-5,6-dihydrouracil + 2-iminoacetate + 5'-deoxyadenosine + L-methionine + H(+) [RHEA:55200]
  5-amino-5-(4-hydroxybenzyl)-6-(D-ribitylimino)-5,6-dihydrouracil + S-adenosyl-L-methionine = 7,8-didemethyl-8-hydroxy-5-deazariboflavin + 5'-deoxyadenosine + L-methionine + NH4(+) + H(+) [RHEA:55204]
